Organism: Quercus lobata
Source: MapMan bin assignment (PLAZA 5.0)

Genes assigned to this bin (1):
- LOC115968824 (DNA-directed RNA polymerases II, IV and V subunit 3-like)

MapMan bin: RNA biosynthesis > DNA-dependent RNA polymerase (Pol) complexes > Pol I-V shared regulatory components > subunit 3
Identifier: 15.1.6.1
Parent bin: RNA biosynthesis > DNA-dependent RNA polymerase (Pol) complexes > Pol I-V shared regulatory components
